Solute transport > carrier-mediated transport > BART superfamily
Sorghum bicolor, MapMan bin assignment (PLAZA 5.0)

Identifier: 24.2.5
Parent bin: Solute transport > carrier-mediated transport
Child terms with annotated genes: Solute transport > carrier-mediated transport > BART superfamily > BASS family (6); Solute transport > carrier-mediated transport > BART superfamily > AEC family (19)

Solute transport > carrier-mediated transport > BART superfamily > BASS family (6):
LOC110432559, LOC110434939, LOC8054950, LOC8065144, LOC8074616, LOC8076281

Solute transport > carrier-mediated transport > BART superfamily > AEC family (19):
LOC110432867, LOC110434954, LOC8054779, LOC8054943, LOC8055260, LOC8055297, LOC8057886, LOC8062403, LOC8064860, LOC8064861, LOC8066930, LOC8069375, LOC8069793, LOC8071377, LOC8072447, LOC8079793, LOC8084627, LOC8085610, LOC8085692
